A KEGG organism pathway
Organism: Urbifossiella limnaea (Prokaryotes > Bacteria > Planctomycetota > Urbifossiella)
Projected from a reference pathway through KEGG orthologs, so not all of it need apply to this organism.
Only part of this genome's gene assignments is listed here.

Reaction sequence 1:
Step 1: Sulfate <=> Adenylyl sulfate. ATP + Sulfate <=> Diphosphate + Adenylyl sulfate (R00529, EC 2.7.7.4). Catalysed by bifunctional enzyme CysN/CysC: cysNC (ETAA1_58160); sulfate adenylyltransferase subunit 2: cysD (ETAA1_58150).
Step 2: Adenylyl sulfate => 3'-Phosphoadenylyl sulfate. ATP + Adenylyl sulfate <=> ADP + 3'-Phosphoadenylyl sulfate (R00509, EC 2.7.1.25). Catalysed by adenylylsulfate kinase: cysC (ETAA1_56520); bifunctional enzyme CysN/CysC: cysNC.
Step 3: 3'-Phosphoadenylyl sulfate => Sulfite. Thioredoxin + 3'-Phosphoadenylyl sulfate <=> Thioredoxin disulfide + Sulfite + Adenosine 3',5'-bisphosphate (R02021, EC 1.8.4.8). Catalysed by phosphoadenosine phosphosulfate reductase: cysH (ETAA1_58130).
Step 4: Sulfite <=> Hydrogen sulfide. Hydrogen sulfide + 6 Oxidized ferredoxin + 3 H2O <=> Sulfite + 6 Reduced ferredoxin + 6 H+ (R00859, EC 1.8.7.1). Catalysed by sulfite reductase (ferredoxin): sir (ETAA1_39880).

Reaction sequence 2:
Step 1: L-Serine => O-Acetyl-L-serine. L-Serine + Acetyl-CoA <=> O-Acetyl-L-serine + CoA (R00586, EC 2.3.1.30). Catalysed by serine O-acetyltransferase: cysE_1 (ETAA1_52840), cysE_2 (ETAA1_61770), cysE_3 (ETAA1_62010).
Step 2: O-Acetyl-L-serine + Hydrogen sulfide => L-Cysteine. O-Acetyl-L-serine + Hydrogen sulfide <=> L-Cysteine + Acetate (R00897, EC 2.5.1.47). Catalysed by cysteine synthase: cysK1 (ETAA1_19480).

Further reactions:
  3'-Phosphoadenylyl sulfate => Adenylyl sulfate. 3'-Phosphoadenylyl sulfate + H2O <=> Adenylyl sulfate + Orthophosphate (R00508, EC 3.1.3.7). Catalysed by 3'(2'), 5'-bisphosphate nucleotidase: suhB_2 (ETAA1_35530); bifunctional oligoribonuclease and PAP phosphatase NrnA: ETAA1_10940.
  Methanethiol => Dimethyl sulfide. S-Adenosyl-L-methionine + Methanethiol <=> S-Adenosyl-L-homocysteine + Dimethyl sulfide (R11546, EC 2.1.1.334). Catalysed by methanethiol S-methyltransferase: ETAA1_48510.
  Dimethyl sulfone => Methanesulfonic acid. Dimethyl sulfone + 2 Reduced FMN + 2 Oxygen <=> Methanesulfonic acid + Formaldehyde + 2 FMN + 2 H2O (R10203, EC 1.14.14.35). Catalysed by dimethylsulfone monooxygenase: ssuD (ETAA1_01550).

Other genes on the map:
  cysA_2 (ETAA1_26780): sulfate/thiosulfate transport system ATP-binding protein [K02045; EC 7.3.2.3]
  cysT (ETAA1_35210): sulfate/thiosulfate transport system permease protein [K02046]
  cysW_2 (ETAA1_35220): sulfate/thiosulfate transport system permease protein [K02047]
  nrtA (ETAA1_02910): sulfonate transport system substrate-binding protein [K15553]
  ssuC (ETAA1_02900): sulfonate transport system permease protein [K15554]
  ssuB (ETAA1_02890): sulfonate transport system ATP-binding protein [K15555; EC 7.6.2.14]
  sbp (ETAA1_35190): sulfate/thiosulfate transport system substrate-binding protein [K23163]

The pathway described above: Sulfur metabolism - Urbifossiella limnaea
KEGG pathway uli00920
Class: Metabolism > Energy metabolism

Sulfur is an essential element for life and the metabolism of organic sulfur compounds plays an important role in the global sulfur cycle. Sulfur occurs in various oxidation states ranging from +6 in sulfate to -2 in sulfide (H2S). Sulfate reduction can occur in both an energy consuming assimilatory pathway and an energy producing dissimilatory pathway. The assimilatory pathway, which is found in a wide range of organisms, produces reduced sulfur compounds for the biosynthesis of S-containing amino acids and does not lead to direct excretion of sulfide. In the dissimilatory pathway, which is restricted to obligatory anaerobic bacterial and archaeal lineages, sulfate (or sulfur) is the terminal electron acceptor of the respiratory chain producing large quantities of inorganic sulfide. Both pathways start from the activation of sulfate by reaction with ATP to form adenylyl sulfate (APS). In the assimilatory pathway APS is converted to 3'-phosphoadenylyl sulfate (PAPS) and then reduced to sulfite, and sulfite is further reduced to sulfide by the assimilatory sulfite reductase. In the dissimilatory pathway APS is directly reduced to sulfite, and sulfite is further reduced to sulfide by the dissimilatory sulfite reductase. The capacity for oxidation of sulfur is quite widespread among bacteria and archaea, comprising phototrophs and chemolithoautotrophs. The SOX (sulfur-oxidation) system is a well-known sulfur oxidation pathway and is found in both photosynthetic and non-photosynthetic sulfur-oxidizing bacteria. Green sulfur bacteria and purple sulfur bacteria carry out anoxygenic photosynthesis with reduced sulfur compounds such as sulfide and elemental sulfur, as well as thiosulfate (in some species with the SOX system), as the electron donor for photoautotrophic growth. In some chemolithoautotrophic sulfur oxidizers (such as Thiobacillus denitrificans), it has been suggested that dissimilatory sulfur reduction enzymes operate in the reverse direction, forming a sulfur oxidation pathway from sulfite to APS and then to sulfate.

Modules complete in this genome:
  Cysteine biosynthesis, serine => cysteine (M00021)
  Assimilatory sulfate reduction, sulfate => H2S (M00176)
